335286.3 (emmamglass/ProbioticsAndWomensHealth): Pyruvate metabolism
Organism: Brucella oryzae
17 reactions and 38 genes.
The model file names no subsystems; reactions are grouped by the subsystem or pathway that their identifiers have in BiGG, VMH, KEGG or MetaCyc, so a group may be only a fragment of its pathway.
Identifiers like parr:EOJ32_19030 are KEGG genes, often of other species, which seem to stand in for this genome's matching genes.

1. (S)-lactaldehyde:NAD+ oxidoreductase, EC 1.2.1.-, 1.2.1.21, 1.2.1.22
   H2O + NAD + L-Lactaldehyde ⇌ L-Lactate + NADH + 2 H+  (cytosol)
   Genes: parr:EOJ32_19030

2. L-Lactate Dehydrogenase (Ferricytochrome), EC 1.1.2.3
   2 Cytochrome c3+ + L-Lactate ⇌ Pyruvate + 2 H+ + 2 Cytochrome c2+  (cytosol)
   Genes: rbz:B9057_00390 or oan:Oant_1448 or spiu:SPICUR_03650

3. (R)-Lactate:ferricytochrome-c 2-oxidoreductase, EC 1.1.2.4
   D-Lactate + 2 Cytochrome c3+ ⇌ Pyruvate + 2 H+ + 2 Cytochrome c2+  (cytosol)
   Genes: rle:RL0959 or oan:Oant_1767 or rru:Rru_A0442

4. Malate Dehydrogenase (Oxaloacetate Decarboxylating) (Nadp+), EC 1.1.1.40
   NADP + L-Malate ⇌ NADPH + CO2 + Pyruvate  (cytosol)
   Genes: oan:Oant_2100 or oan:Oant_0158

5. NTP:pyruvate O2-phosphotransferase, EC 2.7.1.40
   NTP + Pyruvate ⇌ NDP + Phosphoenolpyruvate + H+  (cytosol)
   Genes: oan:Oant_1165

6. Aldehyde Dehydrogenase, EC 1.2.1.22, 1.2.1.23, 1.2.1.3
   2-Oxopropanal + H2O + NAD ⇌ NADH + Pyruvate + 2 H+  (cytosol)
   Genes: parr:EOJ32_19030

7. Ppdk, EC 2.7.9.1
   ATP + Phosphate + Pyruvate → PPi + AMP + Phosphoenolpyruvate + 2 H+  (cytosol)
   Genes: oah:DR92_2255

8. 'malic' enzyme, EC 1.1.1.38, 1.1.1.39
   NAD + L-Malate ⇌ NADH + CO2 + Pyruvate  (cytosol)
   Genes: cyi:CBM981_0512

9. D-Lactate Dehydrogenase, EC 1.1.1.28
   NAD + D-Lactate ⇌ NADH + Pyruvate + H+  (cytosol)
   Genes: buq:AC233_21355

10. (R)-S-Lactoylglutathione methylglyoxal-lyase (isomerizing), EC 4.4.1.5
   (R)-S-Lactoylglutathione ⇌ GSH + 2-Oxopropanal  (cytosol)
   Genes: cyl:AA637_05310 or oan:Oant_0062 or bme:BMEII0415 or oan:Oant_1922 or bme:BMEI0164 or hut:Huta_2185 or slk:SLUN_01480

11. Glyoxalase Ii, EC 3.1.2.6
   H2O + (R)-S-Lactoylglutathione ⇌ GSH + H+ + D-Lactate  (cytosol)
   Genes: msv:Mesil_2631 or oan:Oant_1648 or haxi:HAALTHF_35130n or oan:Oant_0923 or tra:Trad_0407

12. D-Lactaldehyde Dehydrogenase, EC 1.1.1.21, 1.1.1.78, 1.1.1.79
   D-Lactaldehyde + NAD ⇌ NADH + H+ + 2-Oxopropanal  (cytosol)
   Genes: oan:Oant_0010

13. ATP:acetate adenylyltransferase, EC 6.2.1.1
   ATP + Acetate → Acetyl adenylate + PPi  (cytosol)
   Genes: mhd:Marky_1817 or tht:E2K93_12955 or oan:Oant_1092 or taq:TO73_1447 or pcon:B0A89_14370 or oan:Oant_3109 or abs:AZOBR_p210023

14. Acetyl Adenylate:Coa Acetyltransferase, EC 6.2.1.1
   CoA + Acetyl adenylate ⇌ AMP + Acetyl-CoA + H+  (cytosol)
   Genes: mhd:Marky_1817 or tht:E2K93_12955 or oan:Oant_1092 or taq:TO73_1447 or pcon:B0A89_14370 or oan:Oant_3109 or abs:AZOBR_p210023

15. Acetyl-CoA hydrolase, EC 3.1.2.1
   H2O + Acetyl-CoA → CoA + Acetate + H+  (cytosol)
   Genes: rle:pRL90030

16. Acetyl-CoA:propanoate CoA-transferase, EC 2.8.3.1
   Acetyl-CoA + Propionate ⇌ Acetate + Propionyl-CoA  (cytosol)
   Genes: och:CES85_2561

17. Malate Synthase, EC 2.3.3.9, 4.1.3.2
   H2O + Acetyl-CoA + Glyoxalate → CoA + H+ + L-Malate  (cytosol)
   Genes: bpv:DK65_1849 or bcet:V910_100374 or oan:Oant_1269

Genes: mhd:Marky_1817, tht:E2K93_12955, oan:Oant_1092, taq:TO73_1447, pcon:B0A89_14370, oan:Oant_3109, abs:AZOBR_p210023, rle:pRL90030, rle:RL0959, oan:Oant_1767, rru:Rru_A0442, oan:Oant_2100, oan:Oant_0158, oan:Oant_1165, parr:EOJ32_19030, bpv:DK65_1849, bcet:V910_100374, oan:Oant_1269, rbz:B9057_00390, oan:Oant_1448, spiu:SPICUR_03650, cyl:AA637_05310, oan:Oant_0062, bme:BMEII0415, oan:Oant_1922, bme:BMEI0164, hut:Huta_2185, slk:SLUN_01480, och:CES85_2561, oah:DR92_2255, oan:Oant_0010, cyi:CBM981_0512, msv:Mesil_2631, oan:Oant_1648, haxi:HAALTHF_35130n, oan:Oant_0923, tra:Trad_0407, buq:AC233_21355